Betaine biosynthesis via choline pathway in Hapsidospora chrysogenum ATCC 11550

Class: Amine and polyamine biosynthesis. Proteins placed by automatic annotation (unreviewed entries).

Sub-pathway: betaine aldehyde from choline (monooxygenase route)
Step 1 of 1: choline monooxygenase (EC 1.14.15.7). Genes: ACRE_021190 (A0A086TCK3)
  choline + 2 reduced [2Fe-2S]-[ferredoxin] + O2 + 2 H(+) = betaine aldehyde hydrate + 2 oxidized [2Fe-2S]-[ferredoxin] + H2O [RHEA:17769]
